# Pyrimidine metabolism - Babesia microti
KEGG pathway bmic00240
Organism: Babesia microti (Eukaryotes > Protists > Alveolates > Apicomplexans)
Derived from the reference map by orthology, which does not show that the pathway is active here.
Class: Metabolism > Nucleotide metabolism

Pyrimidine deoxyribonucleotide biosynthesis, UDP => dTTP (module M00938, complete in this genome):
1) UDP => dUDP. dUDP + Thioredoxin disulfide + H2O <=> Thioredoxin + UDP (R02018, EC 1.17.4.1). Catalysed by ribonucleoside-diphosphate reductase subunit M1: BmR1_04g05880; ribonucleoside-diphosphate reductase subunit M2: BMR1_03g03475, BMR1_03g02225.
2) dUDP <=> dUTP. ATP + dUDP <=> ADP + dUTP (R02331, EC 2.7.4.6). Catalysed by nucleoside-diphosphate kinase: BMR1_02g03405.
3) dUTP => dUMP. dUTP + H2O <=> dUMP + Diphosphate (R02100, EC 3.6.1.23). Catalysed by dUTP diphosphatase: BMR1_02g01220.
4) dUMP => dTMP. dUMP + 5,10-Methylenetetrahydrofolate <=> Dihydrofolate + dTMP (R02101, EC 2.1.1.45). Catalysed by dihydrofolate reductase / thymidylate synthase: BMR1_02g03680.
5) dTMP => dTDP. ATP + dTMP <=> ADP + dTDP (R02094, EC 2.7.4.9). Catalysed by dTMP kinase: BMR1_03g03055.
6) dTDP <=> dTTP. ATP + dTDP <=> ADP + dTTP (R02093, EC 2.7.4.6). Catalysed by nucleoside-diphosphate kinase: BMR1_02g03405.

Pyrimidine ribonucleotide biosynthesis, UMP => UDP/UTP,CDP/CTP (module M00052, complete in this genome):
1) UMP <=> UDP. ATP + UMP <=> ADP + UDP (R00158, EC 2.7.4.14). Catalysed by UMP-CMP kinase: BMR1_03g02030.
2) UDP <=> UTP. ATP + UDP <=> ADP + UTP (R00156, EC 2.7.4.6). Catalysed by nucleoside-diphosphate kinase: BMR1_02g03405.
3) UTP => CTP. ATP + UTP + Ammonia <=> ADP + Orthophosphate + CTP (R00571, EC 6.3.4.2). Catalysed by CTP synthase: BMR1_01G03155. Alternatively: ATP + UTP + L-Glutamine + H2O <=> ADP + Orthophosphate + CTP + L-Glutamate (R00573, EC 6.3.4.2). Catalysed by CTP synthase: BMR1_01G03155.
4) CTP <=> CDP. ATP + CDP <=> ADP + CTP (R00570, EC 2.7.4.6). Catalysed by nucleoside-diphosphate kinase: BMR1_02g03405.

Deoxyribonucleotide biosynthesis, ADP/GDP/CDP/UDP => dATP/dGTP/dCTP/dUTP (module M00053, complete in this genome):
1) ADP => dADP. dADP + Thioredoxin disulfide + H2O <=> Thioredoxin + ADP (R02017, EC 1.17.4.1). Catalysed by ribonucleoside-diphosphate reductase subunit M1: BmR1_04g05880; ribonucleoside-diphosphate reductase subunit M2: BMR1_03g03475, BMR1_03g02225.
2) dADP => dATP. ATP + dADP <=> ADP + dATP (R01137, EC 2.7.4.6). Catalysed by nucleoside-diphosphate kinase: BMR1_02g03405.
3) New starting compound: GDP => dGDP. dGDP + Thioredoxin disulfide + H2O <=> GDP + Thioredoxin (R02019, EC 1.17.4.1). Catalysed by ribonucleoside-diphosphate reductase subunit M1: BmR1_04g05880; ribonucleoside-diphosphate reductase subunit M2: BMR1_03g03475, BMR1_03g02225.
4) dGDP => dGTP. ATP + dGDP <=> ADP + dGTP (R01857, EC 2.7.4.6). Catalysed by nucleoside-diphosphate kinase: BMR1_02g03405.
5) New starting compound: CDP => dCDP. dCDP + Thioredoxin disulfide + H2O <=> Thioredoxin + CDP (R02024, EC 1.17.4.1). Catalysed by ribonucleoside-diphosphate reductase subunit M1: BmR1_04g05880; ribonucleoside-diphosphate reductase subunit M2: BMR1_03g03475, BMR1_03g02225.
6) dCDP <=> dCTP. ATP + dCDP <=> ADP + dCTP (R02326, EC 2.7.4.6). Catalysed by nucleoside-diphosphate kinase: BMR1_02g03405.
7) New starting compound: UDP => dUDP. Reaction R02018 (BmR1_04g05880, BMR1_03g03475, BMR1_03g02225), as in step 1 of module M00938.
8) dUDP <=> dUTP. Reaction R02331 (BMR1_02g03405), as in step 2 of module M00938.

De novo pyrimidine biosynthesis, glutamine (+ PRPP) => UMP (module M00051, partly present):
1) L-Glutamine => Carbamoyl phosphate. Reaction R00575. No gene is listed for this step.
2) Carbamoyl phosphate => N-Carbamoyl-L-aspartate. Carbamoyl phosphate + L-Aspartate <=> Orthophosphate + N-Carbamoyl-L-aspartate (R01397, EC 2.1.3.2). Catalysed by aspartate carbamoyltransferase catalytic subunit: BMR1_02g04116.
3) N-Carbamoyl-L-aspartate <=> (S)-Dihydroorotate. (S)-Dihydroorotate + H2O <=> N-Carbamoyl-L-aspartate (R01993, EC 3.5.2.3). Catalysed by dihydroorotase: BMR1_01G01995.
4) (S)-Dihydroorotate <=> Orotate. (S)-Dihydroorotate + Quinone <=> Orotate + Hydroquinone (R01868, EC 1.3.5.2). Catalysed by dihydroorotate dehydrogenase: BMR1_01G03490.
5) Orotate + 5-Phospho-alpha-D-ribose 1-diphosphate <=> Orotidine 5'-phosphate. Orotidine 5'-phosphate + Diphosphate <=> Orotate + 5-Phospho-alpha-D-ribose 1-diphosphate (R01870, EC 2.4.2.10). Catalysed by orotate phosphoribosyltransferase: BMR1_02g02535.
6) Orotidine 5'-phosphate => UMP. Orotidine 5'-phosphate <=> UMP + CO2 (R00965, EC 4.1.1.23). Catalysed by orotidine-5'-phosphate decarboxylase: BMR1_03g01630.

Further reactions:
dUMP => dUDP. ATP + dUMP <=> ADP + dUDP (R02098, EC 2.7.4.9). Catalysed by dTMP kinase: BMR1_03g03055.
CMP <=> CDP. ATP + CMP <=> ADP + CDP (R00512, EC 2.7.4.14). Catalysed by UMP-CMP kinase: BMR1_03g02030.
dCMP <=> dCDP. ATP + dCMP <=> ADP + dCDP (R01665, EC 2.7.4.14). Catalysed by UMP-CMP kinase: BMR1_03g02030.
2'-Deoxy-5-hydroxymethylcytidine-5'-diphosphate => 2'-Deoxy-5-hydroxymethylcytidine-5'-triphosphate. 2'-Deoxy-5-hydroxymethylcytidine-5'-diphosphate + ATP <=> 2'-Deoxy-5-hydroxymethylcytidine-5'-triphosphate + ADP (R00139, EC 2.7.4.6). Catalysed by nucleoside-diphosphate kinase: BMR1_02g03405.
P1,P4-Bis(5'-uridyl) tetraphosphate => UTP. P1,P4-Bis(5'-uridyl) tetraphosphate + H2O <=> UTP + UMP (R00969, EC 3.6.1.17). Catalysed by bis(5'-nucleosidyl)-tetraphosphatase: BmR1_04g08620.

Modules complete in this genome:
Pyrimidine ribonucleotide biosynthesis, UMP => UDP/UTP,CDP/CTP (M00052)
Deoxyribonucleotide biosynthesis, ADP/GDP/CDP/UDP => dATP/dGTP/dCTP/dUTP (M00053)
Pyrimidine deoxyribonucleotide biosynthesis, UDP => dTTP (M00938)
